RNA processing > pre-mRNA splicing > U12-type-intron-specific minor spliceosome > U11 small nuclear ribonucleoprotein particle (snRNP) > protein factor (U11-35K)
Selaginella moellendorffii, MapMan bin assignment (PLAZA 5.0)

Identifier: 16.2.4.1.1
Parent bin: RNA processing > pre-mRNA splicing > U12-type-intron-specific minor spliceosome > U11 small nuclear ribonucleoprotein particle (snRNP)

Genes assigned to this bin (2):
- SMO167G0082
- SMO347G0366
